Organism: Bos taurus

Receptors in cell-cell communication lists:
- IL18R1: listed by ConnectomeDB2025; inferred from the human pair; PMID 25729923
- SIGIRR: listed by ConnectomeDB2025; inferred from the human pair; PMID 25729923

Ligand: IL37